Riboflavin/FAD biosynthesis in Woronichinia naegeliana WA131

Genome GCA_025370055.1 (Cyanobacteriota); 8 of 12 orthologous groups present.

- ribA, GTP cyclohydrolase II (COG0807; EC 3.5.4.25): KA717_18725 (UXE64713.1, 560 aa)
  GTP + 4 H2O = 2,5-diamino-6-hydroxy-4-(5-phosphoribosylamino)-pyrimidine + formate + 2 phosphate + 3 H(+)
- ArfB, 2-amino-5-formylamino-6-ribosylaminopyrimidin-4-one 5'-monophosphate deformylase (COG1402; EC 3.5.1.102): KA717_07400 (UXE62575.1, 248 aa), KA717_40020 (UXE61447.1, 268 aa)
  2-amino-5-formylamino-6-(5-phospho-D-ribosylamino)pyrimidin-4(3H)-one + H2O = 2,5-diamino-6-(1-D-ribosylamino)pyrimidin-4(3H)-one 5'-phosphate + formate + H(+)
- RibD1, Diaminohydroxyphosphoribosylaminopyrimidine deaminase (COG0117; EC 3.5.4.26): KA717_33115 (UXE60362.1, 368 aa)
  2,5-diamino-6-hydroxy-4-(5-phosphoribosylamino)-pyrimidine + H2O + H(+) = 5-amino-6-(5-phospho-D-ribosylamino)uracil + NH4(+)
- RibD2, 5-amino-6-(5-phosphoribosylamino)uracil reductase (COG1985; EC 1.1.1.193): KA717_33115 (UXE60362.1, 368 aa)
  5-amino-6-(5-phospho-D-ribitylamino)uracil + NADP(+) = 5-amino-6-(5-phospho-D-ribosylamino)uracil + NADPH + H(+)
- RibB, 3,4-dihydroxy-2-butanone 4-phosphate synthase (COG0108; EC 4.1.99.12): KA717_18725 (UXE64713.1, 560 aa)
  D-ribulose 5-phosphate = (2S)-2-hydroxy-3-oxobutyl phosphate + formate + H(+)
- RibE, 6,7-dimethyl-8-ribityllumazine synthase (COG0054; EC 2.5.1.78): KA717_34040 (UXE60509.1, 166 aa)
  (2S)-2-hydroxy-3-oxobutyl phosphate + 5-amino-6-(D-ribitylamino)uracil = 6,7-dimethyl-8-(1-D-ribityl)lumazine + phosphate + 2 H2O + H(+)
- RibC, Riboflavin synthase (COG0307; EC 2.5.1.9): KA717_07130 (UXE62526.1, 228 aa)
  2 6,7-dimethyl-8-(1-D-ribityl)lumazine + H(+) = 5-amino-6-(D-ribitylamino)uracil + riboflavin
- RibF1, FAD synthase (COG0196; EC 2.7.7.2): KA717_10380 (UXE64619.1, 38 aa), KA717_10390 (UXE63037.1, 315 aa)
  FMN + ATP + H(+) = FAD + diphosphate
Not found in this genome: gch3 (COG2429), RibCA (COG1731), RifK (COG1339), RibL (COG0615)
